Regulation of mRNA stability by proteins that bind AU-rich elements

Organism: Sus scrofa
Source: Reactome R-SSC-450531; GO: regulation of mRNA stability (GO:0043488)

Inferred computationally, by protein orthology, from the curated human pathway; names of forms and residue numbers follow that pathway's proteins.

Evidence (PubMed): 15460540, 16391004, 12704645, 12440953

Part of: Metabolism of RNA
Contains the pathways:
- AUF1 (hnRNP D0) binds and destabilizes mRNA
- Tristetraprolin (TTP, ZFP36) binds and destabilizes mRNA
- KSRP (KHSRP) binds and destabilizes mRNA
- HuR (ELAVL1) binds and stabilizes mRNA
- Butyrate Response Factor 1 (BRF1) binds and destabilizes mRNA

Members (sub-pathways included) (61): A0A286ZS34, A0A5G2QK72, ADRM1, ANP32A, DCP1A, DCP2, DIS3, EIF4G1, ELAVL1, EXOSC1, EXOSC2, EXOSC3, EXOSC4, EXOSC5, EXOSC6, EXOSC7, EXOSC8, EXOSC9, HNRNPD, HSPA1B, HSPA8, HSPB1, KHSRP, MAPKAPK2, NUP214, PABPC1, PARN, PRKCA, PRKCD, PSMA3, PSMA6, PSMA7, PSMB1, PSMB2, PSMB3, PSMB7, PSMC1, PSMC2, PSMC3, PSMC4, PSMC6, PSMD1, PSMD11, PSMD12, PSMD13, PSMD14, PSMD2, PSMD3, PSMD6, PSMD7, PSMD8, RPS27A, TNFSF13, TNPO1, UBA52, UBC, XPO1, XRN1, YWHAB, ZFP36, ZFP36L1